EMBL GEMs Paeniglutamicibacter antarcticus W2: Glycine, serine, alanine, and threonine metabolism
Organism: Paeniglutamicibacter antarcticus W2
4 reactions and 3 genes.
The model file names no subsystems; reactions are grouped by the subsystem or pathway that their identifiers have in BiGG, VMH, KEGG or MetaCyc, so a group may be only a fragment of its pathway.

1. Glycine C acetyltransferase  irreversible, EC 2.3.1.37
   L-2-Amino-3-oxobutanoate + CoA => Acetyl-CoA + Glycine  (cytosol)
   Genes: WP_068738672.1

2. HSDx, EC 1.1.1.3
   L-Homoserine + NAD+ <=> L-Aspartate 4-semialdehyde + H+ + NADH  (cytosol)
   Genes: WP_068735106.1

3. L-allo-Threonine Aldolase, EC 4.1.2.5
   L-Allo-threonine => Acetaldehyde + Glycine  (cytosol)
   Genes: WP_068736228.1

4. Threonine aldolase, EC 4.1.2.5
   L-Threonine => Acetaldehyde + Glycine  (cytosol)
   Genes: WP_068736228.1